Gluconeogenesis in Klebsiella pneumoniae IS43

Class: Carbohydrate biosynthesis. Proteins placed by automatic annotation (unreviewed entries).

Member: pyruvate, water dikinase (EC 2.7.9.2). Genes: W1DLJ4
  pyruvate + ATP + H2O = phosphoenolpyruvate + AMP + phosphate + 2 H(+) [RHEA:11364]
Member: glucose-6-phosphate isomerase (EC 5.3.1.9). Genes: pgi (W1DSQ8)
  alpha-D-glucose 6-phosphate = beta-D-fructose 6-phosphate [RHEA:11816]
Member: triose-phosphate isomerase (EC 5.3.1.1). Genes: tpiA (W1DNY2)
  D-glyceraldehyde 3-phosphate = dihydroxyacetone phosphate [RHEA:18585]
Member: phosphoenolpyruvate carboxykinase (ATP) (EC 4.1.1.49). Genes: W1DGE1, W1DT82
  oxaloacetate + ATP = phosphoenolpyruvate + ADP + CO2 [RHEA:18617]
